Aminosugar metabolism in Streptococcus mitis ATCC 6249
Subsystem of AGORA2 Streptococcus mitis ATCC 6249, a genome-scale metabolic model of Streptococcus mitis ATCC 6249, version 2.01. It holds 20 reactions and 28 genes.

1. Hexosaminidase, EC 3.2.1.52
   N,N-diacetylchitobiose + H2O <-> 2 N-acetyl-D-glucosamine  (cytosol)
   Genes: HMPREF8571_RS02245
   MetaNetX MNXR5635

2. N-Acetylglucosamine Kinase, EC 2.7.1.59
   N-acetyl-D-glucosamine + ATP -> N-acetyl-D-glucosamine 6-phosphate(2-) + ADP + H+  (cytosol)
   Rhea 17420; KEGG R01201; MetaNetX MNXR95249

3. Phosphoacetylglucosamine Mutase, EC 5.4.2.3
   N-acetyl-D-glucosamine 6-phosphate(2-) <-> N-Acetyl-D-glucosamine 1-phosphate  (cytosol)
   Genes: WP_000033092.1 or HMPREF8571_RS06310 or WP_004240041.1
   MetaNetX MNXR95250

4. UDP-N-Acetylglucosamine Diphosphorylase, EC 2.7.7.23
   N-Acetyl-D-glucosamine 1-phosphate + H+ + UTP -> Diphosphate + UDP-N-acetyl-alpha-D-glucosamine(2-)  (cytosol)
   Genes: 864567.3.1115_5_4.peg
   MetaNetX MNXR105033

5. UDP-N-acetylglucosamine 2-epimerase, EC 5.1.3.14
   UDP-N-acetyl-alpha-D-glucosamine(2-) <-> UDP-N-acetyl-D-mannosamine  (cytosol)
   Genes: HMPREF8571_RS08835 or WP_000734433.1
   MetaNetX MNXR55976

6. beta-1,4-N-acetylmannosaminyltransferase, EC 2.4.1.187
   UDP-N-acetyl-D-mannosamine + Undecaprenyl diphospho N-acetyl-glucosamine <-> N-Acetyl-beta-D-mannosaminyl-1,4-N-acetyl-D- glucosaminyldiphosphoundecaprenol + H+ + UDP  (cytosol)
   MetaNetX MNXR71097

7. UDP-N-acetyl-D-glucosamine 2-epimerase (Hydrolysis), EC 3.2.1.183, 5.1.3.14, 5.1.3.7
   H2O + UDP-N-acetyl-alpha-D-glucosamine(2-) <-> N-acetyl-D-mannosamine + H+ + UDP  (cytosol)
   Genes: WP_000734433.1 or HMPREF8571_RS08835
   KEGG R00414; MetaNetX MNXR105025

8. N-acetylneuraminate synthase, EC 2.5.1.56, 4.1.3.19
   N-acetyl-D-mannosamine + H2O + Phosphoenolpyruvate -> N-acetylneuraminate + phosphate  (cytosol)
   Genes: WP_000003908.1
   MetaNetX MNXR26433

9. N-Acetylneuraminate lyase, EC 4.1.3.3
   N-acetylneuraminate -> N-acetyl-D-mannosamine + Pyruvate  (cytosol)
   Genes: (HMPREF8571_RS09210 or WP_001281518.1) or (HMPREF8571_RS09210 or WP_001281518.1)
   Rhea 23299; KEGG R01811; MetaNetX MNXR95296

10. N-Acetyl-D-Mannosamine Kinase, EC 2.7.1.60
   N-acetyl-D-mannosamine + ATP -> N-acetyl-D-mannosamine 6-phosphate(2-) + ADP + H+  (cytosol)
   Genes: HMPREF8571_RS03155 or HMPREF8571_RS09205
   Rhea 25256; KEGG R02705; MetaNetX MNXR95805

11. N-Acetylneuraminate 9-Phosphate Pyruvate-Lyase (Pyruvate-Phosphorylating), EC 2.5.1.57
   N-acetyl-D-mannosamine 6-phosphate(2-) + H2O + Phosphoenolpyruvate -> N-Acetylneuraminate 9-phosphate + phosphate  (cytosol)
   Genes: WP_000003908.1
   MetaNetX MNXR95288

12. N-acetylmannosamine 6-phosphate epimerase, EC 5.1.3.9
   N-acetyl-D-mannosamine 6-phosphate(2-) <-> N-acetyl-D-glucosamine 6-phosphate(2-)  (cytosol)
   Genes: WP_001135643.1 or HMPREF8571_RS09240
   MetaNetX MNXR81674

13. N-Acetylglucosamine-6-Phosphate Deacetylase, EC 3.5.1.25
   N-acetyl-D-glucosamine 6-phosphate(2-) + H2O -> Acetate + D-Glucosamine 6-phosphate  (cytosol)
   Genes: HMPREF8571_RS10820 or WP_001134433.1
   Rhea 22939; KEGG R02059; MetaNetX MNXR95528

14. Glucosamine-6-Phosphate Deaminase, EC 3.5.99.6
   D-Glucosamine 6-phosphate + H2O -> D-Fructose 6-phosphate + Ammonium  (cytosol)
   Genes: WP_000864597.1 or HMPREF8571_RS08530
   Rhea 12175; KEGG R00765; MetaNetX MNXR99905

15. Glutamine-Fructose-6-Phosphate Transaminase, EC 2.6.1.16
   D-Fructose 6-phosphate + L-glutamine -> D-Glucosamine 6-phosphate + L-glutamate  (cytosol)
   Genes: 864567.3.526.peg
   MetaNetX MNXR100107

16. CMP Sialic Acid Synthase, EC 2.7.7.43
   N-acetylneuraminate + CTP -> CMP-N-acetyl-beta-neuraminate(2-) + Diphosphate  (cytosol)
   Genes: HMPREF8571_RS05815
   MetaNetX MNXR68555

17. UDP-N-Acetylglucosamine 4-Epimerase, EC 5.1.3.7
   UDP-N-acetyl-alpha-D-glucosamine(2-) <-> UDP-N-acetyl-D-galactosamine(2-)  (cytosol)
   Genes: WP_001156521.1 or HMPREF8571_RS09025
   MetaNetX MNXR55978

18. UDP-N-acetylglucosamine 1-carboxyvinyltransferase (EC 2.5.1.7)
   Phosphoenolpyruvate + UDP-N-acetyl-alpha-D-glucosamine(2-) <-> phosphate + UDP-N-acetyl-3-O-(1-carboxyvinyl)-D-glucosamine  (cytosol)
   Genes: HMPREF8571_RS10400 or WP_001227100.1 or WP_000411913.1 or HMPREF8571_RS06515
   MetaNetX MNXR55980

19. UDPglucosamine 4-epimerase
   UDP-glucosamine <-> UDP-galactosamine  (cytosol)
   Genes: HMPREF8571_RS09025 or WP_001156521.1

20. UDPgalactopyranose mutase, EC 5.4.99.9
   UDP-D-galactose(2-) -> UDP-D-galacto-1,4-furanose  (cytosol)
   Genes: HMPREF8571_RS04180 or WP_000528847.1
   MetaNetX MNXR55999

Genes: WP_000033092.1, HMPREF8571_RS06310, WP_004240041.1, WP_000003908.1, HMPREF8571_RS09210, WP_001281518.1, HMPREF8571_RS10820, WP_001134433.1, HMPREF8571_RS02245, WP_001135643.1, HMPREF8571_RS09240, HMPREF8571_RS03155, HMPREF8571_RS09205, HMPREF8571_RS05815, HMPREF8571_RS09025, WP_001156521.1, WP_000864597.1, HMPREF8571_RS08530, 864567.3.526.peg, HMPREF8571_RS08835, WP_000734433.1, HMPREF8571_RS10400, WP_001227100.1, WP_000411913.1, HMPREF8571_RS06515, 864567.3.1115_5_4.peg, HMPREF8571_RS04180, WP_000528847.1